# Nicotinate and nicotinamide metabolism - Pandoraea oxalativorans
KEGG pathway pox00760
Organism: Pandoraea oxalativorans (Prokaryotes > Bacteria > Betaproteobacteria > Pandoraea)
Genes are placed on KEGG's reference pathway by orthology. The organism may not use every step.
Class: Metabolism > Metabolism of cofactors and vitamins

NAD biosynthesis, aspartate => quinolinate => NAD (module M00115, complete in this genome)
(1) L-Aspartate => Iminoaspartate. L-Aspartate + Oxygen <=> Iminoaspartate + Hydrogen peroxide (R00481, EC 1.4.3.16). Catalysed by L-aspartate oxidase: MB84_23995. Alternatively: L-Aspartate + NAD+ <=> Iminoaspartate + NADH + H+ (R07410, EC 1.4.1.21). Catalysed by aspartate dehydrogenase: MB84_10430. Alternatively: L-Aspartate + NADP+ <=> Iminoaspartate + NADPH + H+ (R07407, EC 1.4.1.21). Catalysed by aspartate dehydrogenase: MB84_10430.
(2) Iminoaspartate => Quinolinate. Quinolinate + 2 H2O + Orthophosphate <=> Iminoaspartate + Glycerone phosphate (R04292, EC 2.5.1.72). Catalysed by quinolinate synthase: MB84_24005.
(3) Quinolinate => Nicotinate D-ribonucleotide. Nicotinate D-ribonucleotide + Diphosphate + CO2 <=> Quinolinate + 5-Phospho-alpha-D-ribose 1-diphosphate (R03348, EC 2.4.2.19). Catalysed by nicotinate-nucleotide pyrophosphorylase (carboxylating): MB84_24000.
(4) Nicotinate D-ribonucleotide <=> Deamino-NAD+. ATP + Nicotinate D-ribonucleotide <=> Diphosphate + Deamino-NAD+ (R03005, EC 2.7.7.18). Catalysed by nicotinate-nucleotide adenylyltransferase: MB84_23550.
(5) Deamino-NAD+ => NAD+. ATP + Deamino-NAD+ + L-Glutamine + H2O <=> AMP + Diphosphate + NAD+ + L-Glutamate (R00257, EC 6.3.5.1). Catalysed by NAD+ synthase (glutamine-hydrolysing): MB84_11150.

Nicotinate degradation, nicotinate => fumarate (module M00622, partly present)
(1) Nicotinate => 6-Hydroxynicotinate. Nicotinate + H2O + 2 Ferricytochrome <=> 6-Hydroxynicotinate + 2 Ferrocytochrome + 2 H+ (R09473, EC 1.17.2.1). Catalysed by nicotinate dehydrogenase subunit B: MB84_21150.
(2) 6-Hydroxynicotinate => 2,5-Dihydroxypyridine. Reaction R08764. No gene is listed for this step.
(3) 2,5-Dihydroxypyridine => N-Formylmaleamic acid. 2,5-Dihydroxypyridine + Oxygen <=> N-Formylmaleamic acid (R09125, EC 1.13.11.9). Catalysed by 2,5-dihydroxypyridine 5,6-dioxygenase: MB84_21140, MB84_22640.
(4) N-Formylmaleamic acid => Maleamate. N-Formylmaleamic acid + H2O <=> Maleamate + Formate (R09126, EC 3.5.1.106). Catalysed by N-formylmaleamate deformylase: MB84_21135.
(5) Maleamate => Maleic acid. Maleic acid + Ammonia <=> Maleamate + H2O (R03540, EC 3.5.1.107). Catalysed by maleamate amidohydrolase: MB84_21145.
(6) Maleic acid <=> Fumarate (R01087, EC 5.2.1.1). Catalysed by maleate isomerase: MB84_19955, MB84_21130.

Further reactions
- Succinate semialdehyde => Succinate. Succinate semialdehyde + NAD+ + H2O <=> Succinate + NADH + H+ (R00713, EC 1.2.1.16). Catalysed by succinate-semialdehyde dehydrogenase / glutarate-semialdehyde dehydrogenase: gabD (MB84_10135), MB84_11465, gabD (MB84_22295), MB84_16985.
- Succinate semialdehyde => Succinate. Succinate semialdehyde + NADP+ + H2O <=> Succinate + NADPH + H+ (R00714, EC 1.2.1.16, 1.2.1.79). Catalysed by succinate-semialdehyde dehydrogenase / glutarate-semialdehyde dehydrogenase: gabD, MB84_11465, MB84_16985.
- Nicotinate D-ribonucleotide <=> Nicotinate. Nicotinate D-ribonucleotide + Diphosphate + ADP + Orthophosphate <=> Nicotinate + 5-Phospho-alpha-D-ribose 1-diphosphate + ATP + H2O + H+ (R01724, EC 6.3.4.21). Catalysed by nicotinate phosphoribosyltransferase: MB84_00255.
- Nicotinate D-ribonucleotide => Nicotinate D-ribonucleoside. Nicotinate D-ribonucleotide + H2O <=> Nicotinate D-ribonucleoside + Orthophosphate (R03346, EC 3.1.3.5). Catalysed by 5'-nucleotidase: MB84_08730; 5'/3'-nucleotidase: MB84_14110.
- Nicotinamide => Nicotinate. Nicotinamide + H2O <=> Nicotinate + Ammonia (R01268, EC 3.5.1.19). Catalysed by nicotinamidase/pyrazinamidase: MB84_18310.
- Nicotinamide D-ribonucleotide <=> NAD+. ATP + Nicotinamide D-ribonucleotide <=> Diphosphate + NAD+ (R00137, EC 2.7.7.18). Catalysed by nicotinate-nucleotide adenylyltransferase: MB84_23550.
- NAD+ => NADP+. ATP + NAD+ <=> ADP + NADP+ (R00104, EC 2.7.1.23). Catalysed by NAD+ kinase: ppnK (MB84_24475).
- NAD+ <=> NADP+. NADPH + NAD+ + H+ <=> NADP+ + NADH + H+ (R13176, EC 7.1.1.1). Catalysed by proton-translocating NAD(P)+ transhydrogenase subunit alpha: MB84_09055, MB84_09060, MB84_12200, MB84_12205; proton-translocating NAD(P)+ transhydrogenase subunit beta: MB84_09050, MB84_12210.
- Nicotinamide D-ribonucleotide => Nicotinate D-ribonucleotide. Nicotinamide D-ribonucleotide + H2O <=> Nicotinate D-ribonucleotide + Ammonia (R02322, EC 3.5.1.42). Catalysed by nicotinamide-nucleotide amidase: MB84_01300.
- Nicotinamide D-ribonucleotide => Nicotinamide-beta-riboside. Nicotinamide D-ribonucleotide + H2O <=> Nicotinamide-beta-riboside + Orthophosphate (R02323, EC 3.1.3.5). Catalysed by 5'-nucleotidase: MB84_08730; 5'/3'-nucleotidase: MB84_14110.

Modules complete in this genome
- NAD biosynthesis, aspartate => quinolinate => NAD (M00115)
